Pathway: Tryptophan metabolism - Noviherbaspirillum sp. UKPF54
KEGG pathway nok00380
Organism: Noviherbaspirillum sp. UKPF54 (Prokaryotes > Bacteria > Betaproteobacteria > Noviherbaspirillum)
The steps and any description are KEGG's general ones. This genome's genes are matched to them by orthology.
Class: Metabolism > Amino acid metabolism

Reactions:
- L-Formylkynurenine => L-Kynurenine. L-Formylkynurenine + H2O <=> Formate + L-Kynurenine (R01959, EC 3.5.1.9). Catalysed by arylformamidase: FAY22_11025.
- L-Tryptophan => Indole. L-Tryptophan + H2O <=> Indole + Pyruvate + Ammonia (R00673, EC 4.1.99.1). Catalysed by tryptophanase: FAY22_04185.
- 3-Hydroxyanthranilate => Cinnavalininate. 2 3-Hydroxyanthranilate + 4 Oxygen <=> Cinnavalininate + 2 Superoxide + 2 Hydrogen peroxide + 2 H+ (R02670, EC 1.11.1.6). Catalysed by catalase: FAY22_17480, FAY22_19130.
- Indole-3-acetaldehyde => Indole-3-acetate. Indole-3-acetaldehyde + NAD+ + H2O <=> Indole-3-acetate + NADH + H+ (R02678, EC 1.2.1.3). Catalysed by aldehyde dehydrogenase (NAD+): FAY22_19525, FAY22_17185.
- Formylanthranilate => Anthranilate. Formylanthranilate + H2O <=> Formate + Anthranilate (R00988, EC 3.5.1.9). Catalysed by arylformamidase: FAY22_11025.
- 2-Oxoadipate => Glutaryl-CoA. 2-Oxoadipate + CoA + NAD+ <=> Glutaryl-CoA + CO2 + NADH + H+ (R01933, EC 1.2.1.-). Catalysed by dihydrolipoyl dehydrogenase: lpdA (FAY22_09715), FAY22_16550, lpdA (FAY22_11975); 2-oxoglutarate dehydrogenase E2 component (dihydrolipoamide succinyltransferase): odhB (FAY22_09720).
- Glutaryl-CoA => Crotonoyl-CoA. Glutaryl-CoA + Electron-transferring flavoprotein <=> Crotonoyl-CoA + Reduced electron-transferring flavoprotein + CO2 (R02488, EC 1.3.8.6). Catalysed by glutaryl-CoA dehydrogenase: FAY22_12310, FAY22_01105, FAY22_12800.
- Crotonoyl-CoA => (S)-3-Hydroxybutanoyl-CoA. (S)-3-Hydroxybutanoyl-CoA <=> Crotonoyl-CoA + H2O (R03026, EC 4.2.1.17). Catalysed by enoyl-CoA hydratase: FAY22_07885, FAY22_21280; 3-hydroxyacyl-CoA dehydrogenase / enoyl-CoA hydratase / 3-hydroxybutyryl-CoA epimerase: FAY22_18370.
- (S)-3-Hydroxybutanoyl-CoA => Acetoacetyl-CoA. (S)-3-Hydroxybutanoyl-CoA + NAD+ <=> Acetoacetyl-CoA + NADH + H+ (R01975, EC 1.1.1.35). Catalysed by 3-hydroxyacyl-CoA dehydrogenase / enoyl-CoA hydratase / 3-hydroxybutyryl-CoA epimerase: FAY22_18370.
- Acetoacetyl-CoA => Acetyl-CoA. 2 Acetyl-CoA <=> CoA + Acetoacetyl-CoA (R00238, EC 2.3.1.9). Catalysed by acetyl-CoA C-acetyltransferase: FAY22_19705, FAY22_18365, FAY22_15600, FAY22_06510, FAY22_01185, FAY22_07895.
- 5-Hydroxy-N-formylkynurenine => 5-Hydroxykynurenine. 5-Hydroxy-N-formylkynurenine + H2O <=> 5-Hydroxykynurenine + Formate (R04911, EC 3.5.1.9). Catalysed by arylformamidase: FAY22_11025.
- 5-Hydroxyindoleacetaldehyde => 5-Hydroxyindoleacetate. 5-Hydroxyindoleacetaldehyde + NAD+ + H2O <=> 5-Hydroxyindoleacetate + H+ + NADH (R04903, EC 1.2.1.3). Catalysed by aldehyde dehydrogenase (NAD+): FAY22_19525, FAY22_17185.
